One subsystem of Gut microbiome atlas model msp_0976, a genome-scale metabolic model of unclassified Clostridiales 5 (metagenomic species pangenome msp_0976): 3 reactions.
The model file names no subsystems; reactions are grouped by the subsystem or pathway that their identifiers have in BiGG, VMH, KEGG or MetaCyc, so a group may be only a fragment of its pathway.

1. rxn03552, EC 1.2.1.3
   H2O + 3-Chloroallyl aldehyde => 3 H+ + trans-3-Chloroacrylic acid  (cytosol)

2. Chloroacetaldehyde:NAD+ oxidoreductase, EC 1.2.1.3
   H2O + NAD + 2-Chloroethanal => NADH + 2 H+ + Chloroacetic acid  (cytosol)

3. rxn06890, EC 1.2.1.3
   H2O + cis-3-Chloroallyl aldehyde => 3 H+ + cis-3-Chloroacrylic acid  (cytosol)

Subsystem: Chloroalkane and chloroalkene degradation